Peptidoglycan recycling in Alishewanella agri BL06

Class: Cell wall biogenesis. Proteins placed by automatic annotation (unreviewed entries).

Member: anhydro-N-acetylmuramic acid kinase (EC 2.7.1.170). Genes: anmK (AGRI_13161, I9P096)
  1,6-anhydro-N-acetyl-beta-muramate + ATP + H2O = N-acetyl-D-muramate 6-phosphate + ADP + H(+) [RHEA:24952]
Member: N-acetylmuramic acid 6-phosphate etherase (EC 4.2.1.126). Genes: murQ (AGRI_13006, I9DQ22)
  N-acetyl-D-muramate 6-phosphate + H2O = N-acetyl-D-glucosamine 6-phosphate + (R)-lactate [RHEA:26410]
Member: UDP-N-acetylmuramate L-alanyl-gamma-D-glutamyl-meso-2,6-diaminoheptanedioate ligase (EC 6.3.2.45). Genes: mpl (AGRI_07865, I9DSP0)
  UDP-N-acetyl-alpha-D-muramate + L-alanyl-gamma-D-glutamyl-meso-2,6-diaminopimelate + ATP = UDP-N-acetyl-alpha-D-muramoyl-L-alanyl-gamma-D-glutamyl-meso-2,6-diaminopimelate + ADP + phosphate + H(+) [RHEA:29563]
